Nitrate reduction (assimilation) in Novosphingobium lindaniclasticum LE124

Class: Nitrogen metabolism. Proteins placed by automatic annotation (unreviewed entries).

Other members. Genes: L284_11940 (T0HG86)
